Organism: Homo sapiens

Components:
1. DUS1L (tRNA-dihydrouridine(16/17) synthase [NAD(P)(+)]-like, UniProt Q6P1R4)
2. FLAD1 (Bifunctional FAD diphosphatase/FAD synthase, UniProt Q8NFF5)
3. FSCN3 (Fascin-3, UniProt Q9NQT6)
4. FOXD3 (Forkhead box protein D3, UniProt Q9UJU5)

hu.MAP: huMAP3_12100.1
Evidence: machine learning method evidence used in automatic assertion (ECO:0008004)

Complex: Predicted complex DUS1L-FLAD1-FOXD3-FSCN3
Complex Portal accession: CPX-22278